Organism: Pontibacter ramchanderi. Proteins placed by automatic annotation (unreviewed entries).

Sub-pathway: dimethylallyl diphosphate from (2E)-4-hydroxy-3-methylbutenyl diphosphate
Step 1 of 1: 4-hydroxy-3-methylbut-2-enyl diphosphate reductase (EC 1.17.7.4). Genes: ispH (BD749_1301, A0A2N3V410)
  isopentenyl diphosphate + 2 oxidized [2Fe-2S]-[ferredoxin] + H2O = (2E)-4-hydroxy-3-methylbut-2-enyl diphosphate + 2 reduced [2Fe-2S]-[ferredoxin] + 2 H(+) [RHEA:24488]
  dimethylallyl diphosphate + 2 oxidized [2Fe-2S]-[ferredoxin] + H2O = (2E)-4-hydroxy-3-methylbut-2-enyl diphosphate + 2 reduced [2Fe-2S]-[ferredoxin] + 2 H(+) [RHEA:24825]
Step 1 of 1: 4-hydroxy-3-methylbut-2-enyl diphosphate reductase (EC 1.17.7.4). Genes: ispH (BD749_3292, A0A2N3U9J9)
  dimethylallyl diphosphate + 2 oxidized [2Fe-2S]-[ferredoxin] + H2O = (2E)-4-hydroxy-3-methylbut-2-enyl diphosphate + 2 reduced [2Fe-2S]-[ferredoxin] + 2 H(+) [RHEA:24825]
  isopentenyl diphosphate + 2 oxidized [2Fe-2S]-[ferredoxin] + H2O = (2E)-4-hydroxy-3-methylbut-2-enyl diphosphate + 2 reduced [2Fe-2S]-[ferredoxin] + 2 H(+) [RHEA:24488]

Pathway: dimethylallyl diphosphate biosynthesis (isoprenoid biosynthesis) in Pontibacter ramchanderi.
